Organism: Fusarium zealandicum. Proteins placed by automatic annotation (unreviewed entries).

Sub-pathway: glutathione from L-cysteine and L-glutamate
Step 1 of 2: glutamate--cysteine ligase (EC 6.3.2.2). Genes: FZEAL_10175 (A0A8H4U578)
  L-cysteine + L-glutamate + ATP = gamma-L-glutamyl-L-cysteine + ADP + phosphate + H(+) [RHEA:13285]
Step 2 of 2: glutathione synthase (EC 6.3.2.3). Genes: FZEAL_173 (A0A8H4XQN3)
  gamma-L-glutamyl-L-cysteine + glycine + ATP = glutathione + ADP + phosphate + H(+) [RHEA:13557]

Not placed at a step:
Other members. Genes: FZEAL_7121 (A0A8H4XI61)

Pathway: glutathione biosynthesis (sulfur metabolism) in Fusarium zealandicum.
